MapMan bin: Protein biosynthesis > ribosome biogenesis > large ribosomal subunit (LSU) > LSU processome > pre-60S ribosomal subunit nuclear export > NOC export complexes > component NOC2
Species: Daucus carota
Database: MapMan bin assignment (PLAZA 5.0)
Identifier: 17.1.2.2.2.1.2
Parent bin: Protein biosynthesis > ribosome biogenesis > large ribosomal subunit (LSU) > LSU processome > pre-60S ribosomal subunit nuclear export > NOC export complexes

Genes assigned to this bin (2):
- DCAR_006461
- DCAR_024389
